1380685.3 (emmamglass/ProbioticsAndWomensHealth): Histidine metabolism
Organism: Kroppenstedtia pulmonis
14 reactions and 19 genes.
The model file names no subsystems; reactions are grouped by the subsystem or pathway that their identifiers have in BiGG, VMH, KEGG or MetaCyc, so a group may be only a fragment of its pathway.
Identifiers like kpul:GXN76_04875 are KEGG genes, often of other species, which seem to stand in for this genome's matching genes.

- Imidazole acetaldehyde + H2O + NAD <=> 4-Imidazoleacetate + NADH + 2 H+ in the cytosol. Imidazole acetaldehyde:NAD+ oxidoreductase (EC 1.2.1.3), encoded by kpul:GXN76_04875 or sld:T261_0279 or kpul:GXN76_06180.
- 4-Imidazolone-5-propanoate <=> H2O + Urocanate in the cytosol. 4,5-Dihydro-4-oxo-5-imidazolepropanoate hydro-lyase (EC 4.2.1.49), encoded by kpul:GXN76_08985.
- H2O + 4-Imidazolone-5-propanoate => N-Formimino-L-glutamate in the cytosol. 4-imidazolone-5-propanoate amidohydrolase (EC 3.5.2.7), encoded by kpul:GXN76_08990.
- ATP + PRPP => Phosphoribosyl-ATP + PPi + H+ in the cytosol. Phosphoribosyladenosine Triphosphate:Pyrophosphate Phosphoribosyltransferase (EC 2.4.2.17), encoded by kpul:GXN76_01145 or kpul:GXN76_01150.
- H2O + Phosphoribosyl-ATP => Phosphoribosyl-AMP + PPi + 2 H+ in the cytosol. Phosphoribosyl-Atp Pyrophosphatase (EC 3.6.1.31), encoded by kpul:GXN76_01180.
- H2O + Phosphoribosyl-AMP <=> phosphoribosylformiminoaicar-phosphate in the cytosol. 1-(5-phospho-D-ribosyl)-AMP 1,6-hydrolase (EC 3.5.4.19), encoded by kpul:GXN76_01180.
- phosphoribosylformiminoaicar-phosphate <=> phosphoribulosylformimino-AICAR-phosphate in the cytosol. 1-(5-Phosphoribosyl)-5-[(5-Phosphoribosylamino)Methylideneamino]Imidazole-4-Carboxamide Ketol-Isomerase (EC 5.3.1.16), encoded by kpul:GXN76_01170.
- L-Glutamine + phosphoribulosylformimino-AICAR-phosphate => D-erythro-imidazol-glycerol-phosphate + L-Glutamate + H+ + AICAR in the cytosol. GLUTAMIDOTRANS-RXN (EC 2.4.2.-, 4.1.3.-, 4.3.2.10), encoded by kpul:GXN76_01165 or kpul:GXN76_01175 or bpo:BP951000_1876.
- imidazole acetol-phosphate + L-Glutamate <=> L-histidinol-phosphate + 2-Oxoglutarate in the cytosol. 5-Amino-2-oxopentanoate:2-oxoglutarate aminotransferase (EC 2.6.1.9), encoded by kpul:GXN76_07520 or kpul:GXN76_07620 or kpul:GXN76_13855.
- L-Glutamate + Formamide => N-Formimino-L-glutamate + H2O in the cytosol. N-Formimino-L-glutamate formiminohydrolase (EC 3.5.3.8), encoded by kpul:GXN76_08995.
- D-erythro-imidazol-glycerol-phosphate => H2O + imidazole acetol-phosphate in the cytosol. D-erythro-1-(Imidazol-4-yl)glycerol 3-phosphate hydro-lyase (EC 4.2.1.19), encoded by kpul:GXN76_01160.
- L-Histidinol + NAD <=> NADH + H+ + L-Histidinal in the cytosol. Histidinol dehydrogenase (EC 1.1.1.23), encoded by kpul:GXN76_01155.
- L-Histidinal + H2O + NAD <=> NADH + 2 H+ + L-Histidine in the cytosol. Histidinal dehydrogenase (EC 1.1.1.23), encoded by kpul:GXN76_01155.
- L-Histidine => Urocanate + NH3 in the cytosol. L-Histidine Ammonia-Lyase (Urocanate-Forming) (EC 4.3.1.3), encoded by kpul:GXN76_06725.

Genes: kpul:GXN76_06725, kpul:GXN76_01170, kpul:GXN76_07520, kpul:GXN76_07620, kpul:GXN76_13855, kpul:GXN76_04875, sld:T261_0279, kpul:GXN76_06180, kpul:GXN76_08985, kpul:GXN76_08990, kpul:GXN76_01145, kpul:GXN76_01150, kpul:GXN76_01165, kpul:GXN76_01175, bpo:BP951000_1876, kpul:GXN76_01180, kpul:GXN76_01155, kpul:GXN76_01160, kpul:GXN76_08995